# Cysteine and methionine metabolism - Coraliomargarita algicola
KEGG pathway calg00270
Organism: Coraliomargarita algicola (Prokaryotes > Bacteria > Verrucomicrobiota > Coraliomargarita)
Projected from a reference pathway through KEGG orthologs, so not all of it need apply to this organism.
Only part of this genome's gene assignments is listed here.
Class: Metabolism > Amino acid metabolism

Cysteine and methionine are sulfur-containing amino acids. Cysteine is synthesized from serine through different pathways in different organism groups. In bacteria and plants, cysteine is converted from serine (via acetylserine) by transfer of hydrogen sulfide. In animals, methionine-derived homocysteine is used as sulfur source and its condensation product with serine (cystathionine) is converted to cysteine. Cysteine is metabolized to pyruvate in multiple routes. Methionine is an essential amino acid, which animals cannot synthesize. In bacteria and plants, methionine is synthesized from aspartate. S-Adenosylmethionine (SAM), synthesized from methionine and ATP, is a methyl group donor in many important transfer reactions including DNA methylation for regulation of gene expression. SAM may also be used to regenerate methionine in the methionine salvage pathway.

Methionine degradation (module M00035, partly present)
(1) L-Methionine => S-Adenosyl-L-methionine. Orthophosphate + Diphosphate + S-Adenosyl-L-methionine <=> ATP + L-Methionine + H2O (R00177, EC 2.5.1.6). Catalysed by S-adenosylmethionine synthetase: metK (SH580_05745).
(2) S-Adenosyl-L-methionine => S-Adenosyl-L-homocysteine. Reaction R04858.
(3) S-Adenosyl-L-homocysteine => L-Homocysteine. S-Adenosyl-L-homocysteine + H2O <=> Adenosine + L-Homocysteine (R00192, EC 3.13.2.1). Catalysed by adenosylhomocysteinase: ahcY (SH580_05740).
(4) L-Serine + L-Homocysteine => L-Cystathionine. Reaction R01290.

Further reactions
* O-Succinyl-L-homoserine => L-Cystathionine. O-Succinyl-L-homoserine + L-Cysteine <=> L-Cystathionine + Succinate (R03260, EC 2.5.1.48). Catalysed by cystathionine gamma-synthase: SH580_11095.
* L-Cystathionine => L-Homocysteine. L-Cystathionine + H2O <=> L-Homocysteine + Ammonia + Pyruvate (R01286, EC 4.4.1.13). Catalysed by cysteine-S-conjugate beta-lyase: SH580_14075.
* O-Acetyl-L-serine + Hydrogen sulfide => L-Cysteine. O-Acetyl-L-serine + Hydrogen sulfide <=> L-Cysteine + Acetate (R00897, EC 2.5.1.47). Catalysed by cysteine synthase: cysK (SH580_14545).
* O-Acetyl-L-homoserine => L-Homocysteine. O-Acetyl-L-homoserine + Thiosulfate + Thioredoxin + H+ <=> L-Homocysteine + Sulfite + Thioredoxin disulfide + Acetate (R02026). Catalysed by cystathionine gamma-synthase: SH580_11095.
* O-Acetyl-L-homoserine => L-Cystathionine. O-Acetyl-L-homoserine + L-Cysteine <=> L-Cystathionine + Acetate (R03217, EC 2.5.1.48). Catalysed by cystathionine gamma-synthase: SH580_11095.
* O-Succinyl-L-homoserine => 2-Oxobutanoate. O-Succinyl-L-homoserine + H2O <=> 2-Oxobutanoate + Succinate + Ammonia (R00999, EC 2.5.1.48). Catalysed by cystathionine gamma-synthase: SH580_11095.
* 2-Oxobutanoate <=> (S)-2-Aminobutanoate. (S)-2-Aminobutanoate + 2-Oxoglutarate <=> 2-Oxobutanoate + L-Glutamate (R10991, EC 2.6.1.42). Catalysed by branched-chain amino acid aminotransferase: ilvE (SH580_19180).
* O-Succinyl-L-homoserine => L-Homocysteine. O-Succinyl-L-homoserine + Hydrogen sulfide <=> L-Homocysteine + Succinate (R01288, EC 2.5.1.48). Catalysed by cystathionine gamma-synthase: SH580_11095.
* L-Cysteine <=> Pyruvate. L-Cysteine + H2O <=> Hydrogen sulfide + Pyruvate + Ammonia (R00782, EC 4.4.1.13). Catalysed by cysteine-S-conjugate beta-lyase: SH580_14075.
* 3-Sulfino-L-alanine => 3-Sulfinylpyruvate. 3-Sulfino-L-alanine + 2-Oxoglutarate <=> 3-Sulfinylpyruvate + L-Glutamate (R02619, EC 2.6.1.1). Catalysed by aspartate aminotransferase: SH580_09435.
* L-Cysteine <=> Mercaptopyruvate. L-Cysteine + 2-Oxoglutarate <=> Mercaptopyruvate + Glutamate (R00896, EC 2.6.1.1). Catalysed by aspartate aminotransferase: SH580_09435.
* L-Cysteate <=> 3-Sulfopyruvate. L-Cysteate + 2-Oxoglutarate <=> 3-Sulfopyruvate + L-Glutamate (R02433, EC 2.6.1.1). Catalysed by aspartate aminotransferase: SH580_09435.
* L-Cystine => Thiocysteine. L-Cystine + H2O <=> Pyruvate + Ammonia + Thiocysteine (R02408, EC 4.4.1.13). Catalysed by cysteine-S-conjugate beta-lyase: SH580_14075.
* O-Phospho-L-serine => L-Cysteine. O-Phospho-L-serine + Hydrogen sulfide <=> L-Cysteine + Orthophosphate (R07274, EC 2.5.1.47). Catalysed by cysteine synthase: cysK.

Modules complete in this genome
* Cysteine biosynthesis, serine => cysteine (M00021)
